Glycerophospholipid metabolism in Campylobacter jejuni subsp jejuni 414
Subsystem of AGORA2 Campylobacter jejuni subsp jejuni 414, a genome-scale metabolic model of Campylobacter jejuni subsp jejuni 414, version 2.01. It holds 127 reactions and 14 genes.

1. S-adenosylhomocysteine nucleosidase, EC 3.2.2.9
   S-Adenosyl-L-homocysteine + H2O => Adenine + S-Ribosyl-L-homocysteine  (cytosol)

2. 14-methyl-hexa-decanoyl-ACP[acyl-carrier-protein] transferase, EC 2.3.1.180
   14-methyl-hexa-decanoyl-ACP + CoA <=> acyl carrier protein + fa12coa,Anteiso-C17:0 CoA Anteisoheptadecanoyl-CoA  (cytosol)
   Genes: Campylobacter_jejuni_subsp_jejuni_414__.RAST.CDS.197 or Campylobacter_jejuni_subsp_jejuni_414__.RAST.CDS.198

3. 2-methylbutanoyl-CoA[acyl-carrier-protein] transferase, EC 2.3.1.180
   2-methylbutanoyl-CoA(4-) + acyl carrier protein <=> 2-methylbutanoyl-ACP,2-methylbutyryl-ACP + CoA  (cytosol)
   Genes: Campylobacter_jejuni_subsp_jejuni_414__.RAST.CDS.197 or Campylobacter_jejuni_subsp_jejuni_414__.RAST.CDS.198

4. 12-methyl-tetra-decanoyl-ACP[acyl-carrier-protein] transferase, EC 2.3.1.180
   12-methyl-tetra-decanoyl-ACP + CoA <=> acyl carrier protein + fa4coa,Anteiso-C15:0 CoA Anteisopentadecanoyl-CoA  (cytosol)
   Genes: Campylobacter_jejuni_subsp_jejuni_414__.RAST.CDS.197 or Campylobacter_jejuni_subsp_jejuni_414__.RAST.CDS.198

5. 2-methylpropionyl-CoA[acyl-carrier-protein] transferase, EC 2.3.1.180
   acyl carrier protein + isobutyryl-CoA(4-) <=> 2-methylpropionyl-ACP,isobutyryl-ACP + CoA  (cytosol)
   Genes: Campylobacter_jejuni_subsp_jejuni_414__.RAST.CDS.198 or Campylobacter_jejuni_subsp_jejuni_414__.RAST.CDS.197

6. 14-methyl-pentadecanoyl-ACP[acyl-carrier-protein] transferase, EC 2.3.1.180
   14-methyl-pentadecanoyl-ACP + CoA <=> acyl carrier protein + fa6coa,Iso-C16:0 CoA Isohexadecanoyl-CoA  (cytosol)
   Genes: Campylobacter_jejuni_subsp_jejuni_414__.RAST.CDS.197 or Campylobacter_jejuni_subsp_jejuni_414__.RAST.CDS.198

7. 15-methyl-hexa-decanoyl-ACP[acyl-carrier-protein] transferase, EC 2.3.1.180
   15-methyl-hexa-decanoyl-ACP + CoA <=> acyl carrier protein + fa11coa, Iso-C17:0 CoA Isoheptadecanoyl-CoA  (cytosol)
   Genes: Campylobacter_jejuni_subsp_jejuni_414__.RAST.CDS.197 or Campylobacter_jejuni_subsp_jejuni_414__.RAST.CDS.198

8. 13-methyl-tetra-decanoyl-ACP[acyl-carrier-protein] transferase, EC 2.3.1.180
   13-methyl-tetra-decanoyl-ACP + CoA <=> acyl carrier protein + fa3coa,Iso-C15:0 CoA Isopentadecanoyl-CoA  (cytosol)
   Genes: Campylobacter_jejuni_subsp_jejuni_414__.RAST.CDS.198 or Campylobacter_jejuni_subsp_jejuni_414__.RAST.CDS.197

9. 12-methyl-tridecanoyl-ACP[acyl-carrier-protein] transferase, EC 2.3.1.180
   12-methyl-tridecanoyl-ACP + CoA <=> acyl carrier protein + fa1coa,Iso-C14:0 CoA Isotetradecanoyl-CoA  (cytosol)
   Genes: Campylobacter_jejuni_subsp_jejuni_414__.RAST.CDS.197 or Campylobacter_jejuni_subsp_jejuni_414__.RAST.CDS.198

10. 3-methylbutanoyl-CoA[acyl-carrier-protein] transferase, EC 2.3.1.180
   acyl carrier protein + Isovaleryl-CoA <=> 3-methylbutanoyl-ACP,isovaleryl-ACP + CoA  (cytosol)
   Genes: Campylobacter_jejuni_subsp_jejuni_414__.RAST.CDS.198 or Campylobacter_jejuni_subsp_jejuni_414__.RAST.CDS.197

11. hexadecanoyl-ACP[acyl-carrier-protein] transferase, EC 2.3.1.180
   CoA + Palmitoyl-ACP (n-C16:0ACP) <=> acyl carrier protein + Palmitoyl-CoA (n-C16:0CoA)  (cytosol)
   Genes: Campylobacter_jejuni_subsp_jejuni_414__.RAST.CDS.197 or Campylobacter_jejuni_subsp_jejuni_414__.RAST.CDS.198

12. stearyl-ACP[acyl-carrier-protein] transferase, EC 2.3.1.180
   CoA + Octadecanoyl-ACP (n-C18:0ACP) <=> acyl carrier protein + Stearoyl-CoA (n-C18:0CoA)  (cytosol)
   Genes: Campylobacter_jejuni_subsp_jejuni_414__.RAST.CDS.198 or Campylobacter_jejuni_subsp_jejuni_414__.RAST.CDS.197

13. tetradecanoyl-ACP[acyl-carrier-protein] transferase, EC 2.3.1.180
   CoA + Myristoyl-ACP (n-C14:0ACP) <=> acyl carrier protein + Tetradecanoyl-CoA (n-C14:0CoA)  (cytosol)
   Genes: Campylobacter_jejuni_subsp_jejuni_414__.RAST.CDS.197 or Campylobacter_jejuni_subsp_jejuni_414__.RAST.CDS.198

14. myristoyl-1-acylglycerol-3-phosphate O-acyltransferase, EC 2.3.1.51
   1-tetradecanoyl-sn-glycerol 3-phosphate + Tetradecanoyl-CoA (n-C14:0CoA) => CoA + 1,2-ditetradecanoyl-sn-glycerol 3-phosphate  (cytosol)
   Genes: Campylobacter_jejuni_subsp_jejuni_414__.RAST.CDS.484

15. CDP-diacylglycerol synthetase (n-C14:0), EC 2.7.7.41
   CTP + H+ + 1,2-ditetradecanoyl-sn-glycerol 3-phosphate => CDP-1,2-ditetradecanoylglycerol + Diphosphate  (cytosol)
   Genes: Campylobacter_jejuni_subsp_jejuni_414__.RAST.CDS.1465

16. Phosphatidylglycerol synthase (n-C14:0), EC 2.7.8.5
   CDP-1,2-ditetradecanoylglycerol + Glycerol 3-phosphate => CMP + H+ + Phosphatidylglycerophosphate (ditetradecanoyl, n-C14:0)  (cytosol)
   Genes: Campylobacter_jejuni_subsp_jejuni_414__.RAST.CDS.1115

17. phosphatidylglycerol phosphate phosphatase (n-C14:0), EC 3.1.3.27
   H2O + Phosphatidylglycerophosphate (ditetradecanoyl, n-C14:0) => Phosphatidylglycerol (ditetradecanoyl, n-C14:0) + phosphate  (cytosol)
   Genes: Campylobacter_jejuni_subsp_jejuni_414__.RAST.CDS.1716

18. Phosphatidylserine syntase (n-C14:0), EC 2.7.8.8
   CDP-1,2-ditetradecanoylglycerol + L-serine => CMP + H+ + phosphatidylserine (ditetradecanoyl, n-C14:0)  (cytosol)
   Genes: Campylobacter_jejuni_subsp_jejuni_414__.RAST.CDS.1168

19. Phosphatidylserine decarboxylase (n-C14:0), EC 4.1.1.65
   H+ + phosphatidylserine (ditetradecanoyl, n-C14:0) => CO2 + phosphatidylethanolamine (ditetradecanoyl, n-C14:0)  (cytosol)
   Genes: Campylobacter_jejuni_subsp_jejuni_414__.RAST.CDS.897

20. stearoyl-1-acylglycerol-3-phosphate O-acyltransferase, EC 2.3.1.51
   1-octadecanoyl-sn-glycerol 3-phosphate + Stearoyl-CoA (n-C18:0CoA) => CoA + 1,2-dioctadecanoyl-sn-glycerol 3-phosphate  (cytosol)
   Genes: Campylobacter_jejuni_subsp_jejuni_414__.RAST.CDS.484

21. CDP-diacylglycerol synthetase (n-C18:0), EC 2.7.7.41
   CTP + H+ + 1,2-dioctadecanoyl-sn-glycerol 3-phosphate => CDP-1,2-dioctadecanoylglycerol + Diphosphate  (cytosol)
   Genes: Campylobacter_jejuni_subsp_jejuni_414__.RAST.CDS.1465

22. Phosphatidylglycerol synthase (n-C18:0), EC 2.7.8.5
   CDP-1,2-dioctadecanoylglycerol + Glycerol 3-phosphate => CMP + H+ + Phosphatidylglycerophosphate (dioctadecanoyl, n-C18:0)  (cytosol)
   Genes: Campylobacter_jejuni_subsp_jejuni_414__.RAST.CDS.1115

23. phosphatidylglycerol phosphate phosphatase (n-C18:0), EC 3.1.3.27
   H2O + Phosphatidylglycerophosphate (dioctadecanoyl, n-C18:0) => Phosphatidylglycerol (dioctadecanoyl, n-C18:0) + phosphate  (cytosol)
   Genes: Campylobacter_jejuni_subsp_jejuni_414__.RAST.CDS.1716

24. stearoyl-cardiolipin synthase, EC 2.7.8.-
   2 Phosphatidylglycerol (dioctadecanoyl, n-C18:0) <=> cardiolipin (tetraoctadecanoyl, n-C18:0) + Glycerol  (cytosol)

25. anteisoheptadecanoyl-cardiolipin synthase, EC 2.7.8.-
   2 Phosphatidylglycerol (14-methyl-hexadecanoyl, anteiso-C17) <=> cardiolipin (14-methyl-hexadecanoyl, anteiso-C17) + Glycerol  (cytosol)

26. isoheptadecanoyl-cardiolipin synthase, EC 2.7.8.-
   2 Phosphatidylglycerol (15-methyl-hexadecanoyl, iso-C17) <=> cardiolipin (15-methyl-hexadecanoyl, iso-C17) + Glycerol  (cytosol)

27. Glycerol Kinase, EC 2.7.1.30
   ATP + Glycerol => ADP + Glycerol 3-phosphate + H+  (cytosol)

28. glycerol-3-phosphate acyltransferase (C12:0), EC 2.3.1.15
   Dodecanoyl-ACP (n-C12:0ACP) + Glycerol 3-phosphate => 1-acyl-sn-glycerol 3-phosphate(2-) + acyl carrier protein  (cytosol)
   Genes: Campylobacter_jejuni_subsp_jejuni_414__.RAST.CDS.290 and Campylobacter_jejuni_subsp_jejuni_414__.RAST.CDS.317

29. 1-tetradecanoyl-sn-glycerol 3-phosphate O-acyltransferase (n-C12:0), EC 2.3.1.51
   1-acyl-sn-glycerol 3-phosphate(2-) + Dodecanoyl-ACP (n-C12:0ACP) => acyl carrier protein + 1,2-didodecanoyl-sn-glycerol 3-phosphate  (cytosol)
   Genes: Campylobacter_jejuni_subsp_jejuni_414__.RAST.CDS.484

30. CDP-diacylglycerol synthetase (n-C12:0), EC 2.7.7.41
   CTP + H+ + 1,2-didodecanoyl-sn-glycerol 3-phosphate => CDP-1,2-didodecanoylglycerol + Diphosphate  (cytosol)
   Genes: Campylobacter_jejuni_subsp_jejuni_414__.RAST.CDS.1465

31. Phosphatidylglycerol synthase (n-C12:0), EC 2.7.8.5
   CDP-1,2-didodecanoylglycerol + Glycerol 3-phosphate => CMP + H+ + Phosphatidylglycerophosphate (didodecanoyl, n-C12:0)  (cytosol)
   Genes: Campylobacter_jejuni_subsp_jejuni_414__.RAST.CDS.1115

32. phosphatidylglycerol phosphate phosphatase (n-C14:0), EC 3.1.3.27
   H2O + Phosphatidylglycerophosphate (didodecanoyl, n-C12:0) => Phosphatidylglycerol (didodecanoyl, n-C12:0) + phosphate  (cytosol)
   Genes: Campylobacter_jejuni_subsp_jejuni_414__.RAST.CDS.1716

33. Phosphatidylserine syntase (n-C12:0), EC 2.7.8.8
   CDP-1,2-didodecanoylglycerol + L-serine => CMP + H+ + phosphatidylserine (didodecanoyl, n-C12:0)  (cytosol)
   Genes: Campylobacter_jejuni_subsp_jejuni_414__.RAST.CDS.1168

34. Phosphatidylserine decarboxylase (n-C12:0), EC 4.1.1.65
   H+ + phosphatidylserine (didodecanoyl, n-C12:0) => CO2 + phosphatidylethanolamine (didodecanoyl, n-C12:0)  (cytosol)
   Genes: Campylobacter_jejuni_subsp_jejuni_414__.RAST.CDS.897

35. glycerol-3-phosphate acyltransferase (C14:0), EC 2.3.1.15
   Glycerol 3-phosphate + Myristoyl-ACP (n-C14:0ACP) => 1-tetradecanoyl-sn-glycerol 3-phosphate + acyl carrier protein  (cytosol)
   Genes: Campylobacter_jejuni_subsp_jejuni_414__.RAST.CDS.290 and Campylobacter_jejuni_subsp_jejuni_414__.RAST.CDS.317

36. 1-tetradecanoyl-sn-glycerol 3-phosphate O-acyltransferase (n-C14:0), EC 2.3.1.51
   1-tetradecanoyl-sn-glycerol 3-phosphate + Myristoyl-ACP (n-C14:0ACP) => acyl carrier protein + 1,2-ditetradecanoyl-sn-glycerol 3-phosphate  (cytosol)
   Genes: Campylobacter_jejuni_subsp_jejuni_414__.RAST.CDS.484

37. glycerol-3-phosphate acyltransferase (C14:1), EC 2.3.1.15
   Glycerol 3-phosphate + cis-tetradec-7-enoyl-[acyl-carrier protein] (n-C14:1) => 1-tetradec-7-enoyl-sn-glycerol 3-phosphate + acyl carrier protein  (cytosol)
   Genes: Campylobacter_jejuni_subsp_jejuni_414__.RAST.CDS.290 and Campylobacter_jejuni_subsp_jejuni_414__.RAST.CDS.317

38. 1-tetradec-7-enoyl-sn-glycerol 3-phosphate O-acyltransferase (n-C14:1), EC 2.3.1.51
   1-tetradec-7-enoyl-sn-glycerol 3-phosphate + cis-tetradec-7-enoyl-[acyl-carrier protein] (n-C14:1) => acyl carrier protein + 1,2-ditetradec-7-enoyl-sn-glycerol 3-phosphate  (cytosol)
   Genes: Campylobacter_jejuni_subsp_jejuni_414__.RAST.CDS.484

39. CDP-diacylglycerol synthetase (n-C14:1), EC 2.7.7.41
   CTP + H+ + 1,2-ditetradec-7-enoyl-sn-glycerol 3-phosphate => CDP-1,2-ditetradec-7-enoylglycerol + Diphosphate  (cytosol)
   Genes: Campylobacter_jejuni_subsp_jejuni_414__.RAST.CDS.1465

40. Phosphatidylglycerol synthase (n-C14:1), EC 2.7.8.5
   CDP-1,2-ditetradec-7-enoylglycerol + Glycerol 3-phosphate => CMP + H+ + Phosphatidylglycerophosphate (ditetradec-7-enoyl, n-C14:1)  (cytosol)
   Genes: Campylobacter_jejuni_subsp_jejuni_414__.RAST.CDS.1115

41. phosphatidylglycerol phosphate phosphatase (n-C14:1), EC 3.1.3.27
   H2O + Phosphatidylglycerophosphate (ditetradec-7-enoyl, n-C14:1) => Phosphatidylglycerol (ditetradec-7-enoyl, n-C14:1) + phosphate  (cytosol)
   Genes: Campylobacter_jejuni_subsp_jejuni_414__.RAST.CDS.1716

42. Phosphatidylserine syntase (n-C14:1), EC 2.7.8.8
   CDP-1,2-ditetradec-7-enoylglycerol + L-serine => CMP + H+ + phosphatidylserine (ditetradec-7-enoyl, n-C14:1)  (cytosol)
   Genes: Campylobacter_jejuni_subsp_jejuni_414__.RAST.CDS.1168

43. Phosphatidylserine decarboxylase (n-C14:1), EC 4.1.1.65
   H+ + phosphatidylserine (ditetradec-7-enoyl, n-C14:1) => CO2 + phosphatidylethanolamine (ditetradec-7-enoyl, n-C14:1)  (cytosol)
   Genes: Campylobacter_jejuni_subsp_jejuni_414__.RAST.CDS.897

44. glycerol-3-phosphate acyltransferase (C16:0), EC 2.3.1.15
   Glycerol 3-phosphate + Palmitoyl-ACP (n-C16:0ACP) => 1-hexadecanoyl-sn-glycerol 3-phosphate + acyl carrier protein  (cytosol)
   Genes: Campylobacter_jejuni_subsp_jejuni_414__.RAST.CDS.290 and Campylobacter_jejuni_subsp_jejuni_414__.RAST.CDS.317

45. palmitoyl-1-acylglycerol-3-phosphate O-acyltransferase, EC 2.3.1.51
   1-hexadecanoyl-sn-glycerol 3-phosphate + Palmitoyl-CoA (n-C16:0CoA) => CoA + 1,2-dihexadecanoyl-sn-glycerol 3-phosphate  (cytosol)
   Genes: Campylobacter_jejuni_subsp_jejuni_414__.RAST.CDS.484

46. CDP-diacylglycerol synthetase (n-C16:0), EC 2.7.7.41
   CTP + H+ + 1,2-dihexadecanoyl-sn-glycerol 3-phosphate => CDP-1,2-dihexadecanoylglycerol + Diphosphate  (cytosol)
   Genes: Campylobacter_jejuni_subsp_jejuni_414__.RAST.CDS.1465

47. Phosphatidylglycerol synthase (n-C16:0), EC 2.7.8.5
   CDP-1,2-dihexadecanoylglycerol + Glycerol 3-phosphate => CMP + H+ + Phosphatidylglycerophosphate (dihexadecanoyl, n-C16:0)  (cytosol)
   Genes: Campylobacter_jejuni_subsp_jejuni_414__.RAST.CDS.1115

48. phosphatidylglycerol phosphate phosphatase (n-C16:0), EC 3.1.3.27
   H2O + Phosphatidylglycerophosphate (dihexadecanoyl, n-C16:0) => Phosphatidylglycerol (dihexadecanoyl, n-C16:0) + phosphate  (cytosol)
   Genes: Campylobacter_jejuni_subsp_jejuni_414__.RAST.CDS.1716

49. Phosphatidylserine syntase (n-C16:0), EC 2.7.8.8
   CDP-1,2-dihexadecanoylglycerol + L-serine => CMP + H+ + phosphatidylserine (dihexadecanoyl, n-C16:0)  (cytosol)
   Genes: Campylobacter_jejuni_subsp_jejuni_414__.RAST.CDS.1168

50. Phosphatidylserine decarboxylase (n-C16:0), EC 4.1.1.65
   H+ + phosphatidylserine (dihexadecanoyl, n-C16:0) => CO2 + phosphatidylethanolamine (dihexadecanoyl, n-C16:0)  (cytosol)
   Genes: Campylobacter_jejuni_subsp_jejuni_414__.RAST.CDS.897

51. 1-hexadecanoyl-sn-glycerol 3-phosphate O-acyltransferase (n-C16:0), EC 2.3.1.51
   1-hexadecanoyl-sn-glycerol 3-phosphate + Palmitoyl-ACP (n-C16:0ACP) => acyl carrier protein + 1,2-dihexadecanoyl-sn-glycerol 3-phosphate  (cytosol)
   Genes: Campylobacter_jejuni_subsp_jejuni_414__.RAST.CDS.484

52. glycerol-3-phosphate acyltransferase (C16:1), EC 2.3.1.15
   Glycerol 3-phosphate + cis-hexadec-9-enoyl-[acyl-carrier protein] (n-C16:1) => 1-hexadec-9-enoyl-sn-glycerol 3-phosphate + acyl carrier protein  (cytosol)
   Genes: Campylobacter_jejuni_subsp_jejuni_414__.RAST.CDS.290 and Campylobacter_jejuni_subsp_jejuni_414__.RAST.CDS.317

53. 1-hexadec-7-enoyl-sn-glycerol 3-phosphate O-acyltransferase (n-C16:1), EC 2.3.1.51
   1-hexadec-9-enoyl-sn-glycerol 3-phosphate + cis-hexadec-9-enoyl-[acyl-carrier protein] (n-C16:1) => acyl carrier protein + 1,2-dihexadec-9-enoyl-sn-glycerol 3-phosphate  (cytosol)
   Genes: Campylobacter_jejuni_subsp_jejuni_414__.RAST.CDS.484

54. CDP-diacylglycerol synthetase (n-C16:1), EC 2.7.7.41
   CTP + H+ + 1,2-dihexadec-9-enoyl-sn-glycerol 3-phosphate => CDP-1,2-dihexadec-9-enoylglycerol + Diphosphate  (cytosol)
   Genes: Campylobacter_jejuni_subsp_jejuni_414__.RAST.CDS.1465

55. Phosphatidylglycerol synthase (n-C16:1), EC 2.7.8.5
   CDP-1,2-dihexadec-9-enoylglycerol + Glycerol 3-phosphate => CMP + H+ + Phosphatidylglycerophosphate (dihexadec-9-enoyl, n-C16:1)  (cytosol)
   Genes: Campylobacter_jejuni_subsp_jejuni_414__.RAST.CDS.1115

56. phosphatidylglycerol phosphate phosphatase (n-C16:1), EC 3.1.3.27
   H2O + Phosphatidylglycerophosphate (dihexadec-9-enoyl, n-C16:1) => Phosphatidylglycerol (dihexadec-9-enoyl, n-C16:1) + phosphate  (cytosol)
   Genes: Campylobacter_jejuni_subsp_jejuni_414__.RAST.CDS.1716

57. Phosphatidylserine syntase (n-C16:1), EC 2.7.8.8
   CDP-1,2-dihexadec-9-enoylglycerol + L-serine => CMP + H+ + phosphatidylserine (dihexadec-9-enoyl, n-C16:1)  (cytosol)
   Genes: Campylobacter_jejuni_subsp_jejuni_414__.RAST.CDS.1168

58. Phosphatidylserine decarboxylase (n-C16:1), EC 4.1.1.65
   H+ + phosphatidylserine (dihexadec-9-enoyl, n-C16:1) => CO2 + phosphatidylethanolamine (dihexadec-9enoyl, n-C16:1)  (cytosol)
   Genes: Campylobacter_jejuni_subsp_jejuni_414__.RAST.CDS.897

59. glycerol-3-phosphate acyltransferase (C18:0), EC 2.3.1.15
   Glycerol 3-phosphate + Octadecanoyl-ACP (n-C18:0ACP) => 1-octadecanoyl-sn-glycerol 3-phosphate + acyl carrier protein  (cytosol)
   Genes: Campylobacter_jejuni_subsp_jejuni_414__.RAST.CDS.317 and Campylobacter_jejuni_subsp_jejuni_414__.RAST.CDS.290

60. 1-octadecanoyl-sn-glycerol 3-phosphate O-acyltransferase (n-C18:0), EC 2.3.1.51
   1-octadecanoyl-sn-glycerol 3-phosphate + Octadecanoyl-ACP (n-C18:0ACP) => acyl carrier protein + 1,2-dioctadecanoyl-sn-glycerol 3-phosphate  (cytosol)
   Genes: Campylobacter_jejuni_subsp_jejuni_414__.RAST.CDS.484

61. glycerol-3-phosphate acyltransferase (C18:1), EC 2.3.1.15
   Glycerol 3-phosphate + cis-octadec-11-enoyl-[acyl-carrier protein] (n-C18:1) => 1-octadec-11-enoyl-sn-glycerol 3-phosphate + acyl carrier protein  (cytosol)
   Genes: Campylobacter_jejuni_subsp_jejuni_414__.RAST.CDS.317 and Campylobacter_jejuni_subsp_jejuni_414__.RAST.CDS.290

62. 1-octadec-7-enoyl-sn-glycerol 3-phosphate O-acyltransferase (n-C18:1), EC 2.3.1.51
   1-octadec-11-enoyl-sn-glycerol 3-phosphate + cis-octadec-11-enoyl-[acyl-carrier protein] (n-C18:1) => acyl carrier protein + 1,2-dioctadec-11-enoyl-sn-glycerol 3-phosphate  (cytosol)
   Genes: Campylobacter_jejuni_subsp_jejuni_414__.RAST.CDS.484

63. CDP-diacylglycerol synthetase (n-C18:1), EC 2.7.7.41
   CTP + H+ + 1,2-dioctadec-11-enoyl-sn-glycerol 3-phosphate => CDP-1,2-dioctadec-11-enoylglycerol + Diphosphate  (cytosol)
   Genes: Campylobacter_jejuni_subsp_jejuni_414__.RAST.CDS.1465

64. Phosphatidylglycerol synthase (n-C18:1), EC 2.7.8.5
   CDP-1,2-dioctadec-11-enoylglycerol + Glycerol 3-phosphate => CMP + H+ + Phosphatidylglycerophosphate (dioctadec-11-enoyl, n-C18:1)  (cytosol)
   Genes: Campylobacter_jejuni_subsp_jejuni_414__.RAST.CDS.1115

65. phosphatidylglycerol phosphate phosphatase (n-C18:1), EC 3.1.3.27
   H2O + Phosphatidylglycerophosphate (dioctadec-11-enoyl, n-C18:1) => Phosphatidylglycerol (dioctadec-11-enoyl, n-C18:1) + phosphate  (cytosol)
   Genes: Campylobacter_jejuni_subsp_jejuni_414__.RAST.CDS.1716

66. Phosphatidylserine syntase (n-C18:1), EC 2.7.8.8
   CDP-1,2-dioctadec-11-enoylglycerol + L-serine => CMP + H+ + phosphatidylserine (dioctadec-11-enoyl, n-C18:1)  (cytosol)
   Genes: Campylobacter_jejuni_subsp_jejuni_414__.RAST.CDS.1168

67. Phosphatidylserine decarboxylase (n-C18:1), EC 4.1.1.65
   H+ + phosphatidylserine (dioctadec-11-enoyl, n-C18:1) => CO2 + phosphatidylethanolamine (dioctadec-11-enoyl, n-C18:1)  (cytosol)
   Genes: Campylobacter_jejuni_subsp_jejuni_414__.RAST.CDS.897

68. anteisopentadecanoyl-glycerol-3-phosphate O-acyltransferase, EC 2.3.1.15
   fa4coa,Anteiso-C15:0 CoA Anteisopentadecanoyl-CoA + Glycerol 3-phosphate + H+ => 1-anteisopentadecanoyl-sn-glycerol 3-phosphate (12-methyl-tetradecanoyl, anteiso-C15) + CoA  (cytosol)
   Genes: Campylobacter_jejuni_subsp_jejuni_414__.RAST.CDS.290 and Campylobacter_jejuni_subsp_jejuni_414__.RAST.CDS.317

69. anteisopentadecanoyl-1-acylglycerol-3-phosphate O-acyltransferase, EC 2.3.1.51
   1-anteisopentadecanoyl-sn-glycerol 3-phosphate (12-methyl-tetradecanoyl, anteiso-C15) + fa4coa,Anteiso-C15:0 CoA Anteisopentadecanoyl-CoA => CoA + H+ + 1,2-dianteisopentadecanoyl-sn-glycerol 3-phosphate (12-methyl-tetradecanoyl, anteiso-C15)  (cytosol)
   Genes: Campylobacter_jejuni_subsp_jejuni_414__.RAST.CDS.484

70. anteisopentadecanoyl-phosphatidate cytidylyltransferase, EC 2.7.7.41
   CTP + H+ + 1,2-dianteisopentadecanoyl-sn-glycerol 3-phosphate (12-methyl-tetradecanoyl, anteiso-C15) => CDP-1,2-dianteisopentadecanoylglycerol (12-methyl-tetradecanoyl, anteiso-C15) + Diphosphate  (cytosol)
   Genes: Campylobacter_jejuni_subsp_jejuni_414__.RAST.CDS.1465

71. anteisopentadecanoyl-CDPdiacylglycerolsn-glycerol-3-phosphate 3-phosphatidyltransferase, EC 2.7.8.5
   CDP-1,2-dianteisopentadecanoylglycerol (12-methyl-tetradecanoyl, anteiso-C15) + Glycerol 3-phosphate => CMP + H+ + Phosphatidylglycerophosphate (12-methyl-tetradecanoyl, anteiso-C15)  (cytosol)
   Genes: Campylobacter_jejuni_subsp_jejuni_414__.RAST.CDS.1115

72. anteisopentadecanoyl-Phosphatidylglycerophosphate phosphohydrolase, EC 3.1.3.27
   H2O + Phosphatidylglycerophosphate (12-methyl-tetradecanoyl, anteiso-C15) => Phosphatidylglycerol (12-methyl-tetradecanoyl, anteiso-C15) + phosphate  (cytosol)
   Genes: Campylobacter_jejuni_subsp_jejuni_414__.RAST.CDS.1716

73. anteisopentadecanoyl-CDPdiacylglycerol-serine O-phosphatidyltransferase, EC 2.7.8.8
   CDP-1,2-dianteisopentadecanoylglycerol (12-methyl-tetradecanoyl, anteiso-C15) + L-serine => CMP + H+ + Phosphatidylserine (12-methyl-tetradecanoyl, anteiso-C15)  (cytosol)
   Genes: Campylobacter_jejuni_subsp_jejuni_414__.RAST.CDS.1168

74. anteisopentadecanoyl-phosphatidylserine decarboxylase, EC 4.1.1.65
   H+ + Phosphatidylserine (12-methyl-tetradecanoyl, anteiso-C15) => CO2 + Phosphatidylethanolamine (12-methyl-tetradecanoyl, anteiso-C15)  (cytosol)
   Genes: Campylobacter_jejuni_subsp_jejuni_414__.RAST.CDS.897

75. anteisoheptadecanoyl-glycerol-3-phosphate O-acyltransferase, EC 2.3.1.15
   fa12coa,Anteiso-C17:0 CoA Anteisoheptadecanoyl-CoA + Glycerol 3-phosphate => 1-anteisoheptadecanoyl-sn-glycerol 3-phosphate (14-methyl-hexadecanoyl, anteiso-C17) + CoA  (cytosol)
   Genes: Campylobacter_jejuni_subsp_jejuni_414__.RAST.CDS.317 and Campylobacter_jejuni_subsp_jejuni_414__.RAST.CDS.290

76. anteisoheptadecanoyl-1-acylglycerol-3-phosphate O-acyltransferase, EC 2.3.1.51
   1-anteisoheptadecanoyl-sn-glycerol 3-phosphate (14-methyl-hexadecanoyl, anteiso-C17) + fa12coa,Anteiso-C17:0 CoA Anteisoheptadecanoyl-CoA => CoA + 1,2-dianteisoheptadecanoyl-sn-glycerol 3-phosphate (14-methyl-hexadecanoyl, anteiso-C17)  (cytosol)
   Genes: Campylobacter_jejuni_subsp_jejuni_414__.RAST.CDS.484

77. anteisoheptadecanoyl-phosphatidate cytidylyltransferase, EC 2.7.7.41
   CTP + H+ + 1,2-dianteisoheptadecanoyl-sn-glycerol 3-phosphate (14-methyl-hexadecanoyl, anteiso-C17) => CDP-1,2-dianteisoheptadecanoylglycerol (14-methyl-hexadecanoyl, anteiso-C17) + Diphosphate  (cytosol)
   Genes: Campylobacter_jejuni_subsp_jejuni_414__.RAST.CDS.1465

78. anteisoheptadecanoyl-CDPdiacylglycerolsn-glycerol-3-phosphate 3-phosphatidyltransferase, EC 2.7.8.5
   CDP-1,2-dianteisoheptadecanoylglycerol (14-methyl-hexadecanoyl, anteiso-C17) + Glycerol 3-phosphate => CMP + H+ + Phosphatidylglycerophosphate (14-methyl-hexadecanoyl, anteiso-C17)  (cytosol)
   Genes: Campylobacter_jejuni_subsp_jejuni_414__.RAST.CDS.1115

79. anteisoheptadecanoyl-Phosphatidylglycerophosphate phosphohydrolase, EC 3.1.3.27
   H2O + Phosphatidylglycerophosphate (14-methyl-hexadecanoyl, anteiso-C17) => Phosphatidylglycerol (14-methyl-hexadecanoyl, anteiso-C17) + phosphate  (cytosol)
   Genes: Campylobacter_jejuni_subsp_jejuni_414__.RAST.CDS.1716

80. anteisoheptadecanoyl-CDPdiacylglycerol-serine O-phosphatidyltransferase, EC 2.7.8.8
   CDP-1,2-dianteisoheptadecanoylglycerol (14-methyl-hexadecanoyl, anteiso-C17) + L-serine => CMP + H+ + Phosphatidylserine (14-methyl-hexadecanoyl, anteiso-C17)  (cytosol)
   Genes: Campylobacter_jejuni_subsp_jejuni_414__.RAST.CDS.1168

81. anteisoheptadecanoyl-phosphatidylserine decarboxylase, EC 4.1.1.65
   H+ + Phosphatidylserine (14-methyl-hexadecanoyl, anteiso-C17) => CO2 + Phosphatidylethanolamine (14-methyl-hexadecanoyl, anteiso-C17)  (cytosol)
   Genes: Campylobacter_jejuni_subsp_jejuni_414__.RAST.CDS.897

82. isotetradecanoyl-glycerol-3-phosphate O-acyltransferase, EC 2.3.1.15
   Glycerol 3-phosphate + H+ + fa1coa,Iso-C14:0 CoA Isotetradecanoyl-CoA => 1-isotetradecanoyl-sn-glycerol 3-phosphate (12-methyl-tridecanoyl, iso-C14) + CoA  (cytosol)
   Genes: Campylobacter_jejuni_subsp_jejuni_414__.RAST.CDS.317 and Campylobacter_jejuni_subsp_jejuni_414__.RAST.CDS.290

83. isotetradecanoyl-1-acylglycerol-3-phosphate O-acyltransferase, EC 2.3.1.51
   1-isotetradecanoyl-sn-glycerol 3-phosphate (12-methyl-tridecanoyl, iso-C14) + fa1coa,Iso-C14:0 CoA Isotetradecanoyl-CoA => CoA + H+ + 1,2-diisotetradecanoyl-sn-glycerol 3-phosphate (12-methyl-tridecanoyl, iso-C14)  (cytosol)
   Genes: Campylobacter_jejuni_subsp_jejuni_414__.RAST.CDS.484

84. isotetradecanoyl-phosphatidate cytidylyltransferase, EC 2.7.7.41
   CTP + H+ + 1,2-diisotetradecanoyl-sn-glycerol 3-phosphate (12-methyl-tridecanoyl, iso-C14) => CDP-1,2-diisotetradecanoylglycerol (12-methyl-tridecanoyl, iso-C14) + Diphosphate  (cytosol)
   Genes: Campylobacter_jejuni_subsp_jejuni_414__.RAST.CDS.1465

85. isotetradecanoyl-CDPdiacylglycerolsn-glycerol-3-phosphate 3-phosphatidyltransferase, EC 2.7.8.5
   CDP-1,2-diisotetradecanoylglycerol (12-methyl-tridecanoyl, iso-C14) + Glycerol 3-phosphate => CMP + H+ + Phosphatidylglycerophosphate (12-methyltridecanoyl, iso-C14)  (cytosol)
   Genes: Campylobacter_jejuni_subsp_jejuni_414__.RAST.CDS.1115

86. isotetradecanoyl-Phosphatidylglycerophosphate phosphohydrolase, EC 3.1.3.27
   H2O + Phosphatidylglycerophosphate (12-methyltridecanoyl, iso-C14) => Phosphatidylglycerol (12-methyltridecanoyl, iso-C14) + phosphate  (cytosol)
   Genes: Campylobacter_jejuni_subsp_jejuni_414__.RAST.CDS.1716

87. isotetradecanoyl-CDPdiacylglycerol-serine O-phosphatidyltransferase, EC 2.7.8.8
   CDP-1,2-diisotetradecanoylglycerol (12-methyl-tridecanoyl, iso-C14) + L-serine => CMP + H+ + Phosphatidylserine (12-methyl-tridecanoyl, iso-C14)  (cytosol)
   Genes: Campylobacter_jejuni_subsp_jejuni_414__.RAST.CDS.1168

88. isotetradecanoyl-phosphatidylserine decarboxylase, EC 4.1.1.65
   H+ + Phosphatidylserine (12-methyl-tridecanoyl, iso-C14) => CO2 + Phosphatidylethanolamine (12-methyl-tridecanoyl, iso-C14)  (cytosol)
   Genes: Campylobacter_jejuni_subsp_jejuni_414__.RAST.CDS.897

89. isopentadecanoyl-glycerol-3-phosphate O-acyltransferase, EC 2.3.1.15
   Glycerol 3-phosphate + H+ + fa3coa,Iso-C15:0 CoA Isopentadecanoyl-CoA => 1-isopentadecanoyl-sn-glycerol 3-phosphate (13-methyl-tetradecanoyl, iso-C15) + CoA  (cytosol)
   Genes: Campylobacter_jejuni_subsp_jejuni_414__.RAST.CDS.290 and Campylobacter_jejuni_subsp_jejuni_414__.RAST.CDS.317

90. isopentadecanoyl-1-acylglycerol-3-phosphate O-acyltransferase, EC 2.3.1.51
   1-isopentadecanoyl-sn-glycerol 3-phosphate (13-methyl-tetradecanoyl, iso-C15) + fa3coa,Iso-C15:0 CoA Isopentadecanoyl-CoA => CoA + H+ + 1,2-diisopentadecanoyl-sn-glycerol 3-phosphate (13-methyl-tetradecanoyl, iso-C15)  (cytosol)
   Genes: Campylobacter_jejuni_subsp_jejuni_414__.RAST.CDS.484

91. isopentadecanoyl-phosphatidate cytidylyltransferase, EC 2.7.7.41
   CTP + H+ + 1,2-diisopentadecanoyl-sn-glycerol 3-phosphate (13-methyl-tetradecanoyl, iso-C15) => CDP-1,2-diisopentadecanoylglycerol (13-methyl-tetradecanoyl, iso-C15) + Diphosphate  (cytosol)
   Genes: Campylobacter_jejuni_subsp_jejuni_414__.RAST.CDS.1465

92. isopentadecanoyl-CDPdiacylglycerolsn-glycerol-3-phosphate 3-phosphatidyltransferase, EC 2.7.8.5
   CDP-1,2-diisopentadecanoylglycerol (13-methyl-tetradecanoyl, iso-C15) + Glycerol 3-phosphate => CMP + H+ + Phosphatidylglycerophosphate (13-methyltetradecanoyl, iso-C15)  (cytosol)
   Genes: Campylobacter_jejuni_subsp_jejuni_414__.RAST.CDS.1115

93. isopentadecanoyl-Phosphatidylglycerophosphate phosphohydrolase, EC 3.1.3.27
   H2O + Phosphatidylglycerophosphate (13-methyltetradecanoyl, iso-C15) => Phosphatidylglycerol (13-methyltetradecanoyl, iso-C15) + phosphate  (cytosol)
   Genes: Campylobacter_jejuni_subsp_jejuni_414__.RAST.CDS.1716

94. isopentadecanoyl-CDPdiacylglycerol-serine O-phosphatidyltransferase, EC 2.7.8.8
   CDP-1,2-diisopentadecanoylglycerol (13-methyl-tetradecanoyl, iso-C15) + L-serine => CMP + H+ + Phosphatidylserine (13-methyl-tetradecanoyl, iso-C15)  (cytosol)
   Genes: Campylobacter_jejuni_subsp_jejuni_414__.RAST.CDS.1168

95. isopentadecanoyl-phosphatidylserine decarboxylase, EC 4.1.1.65
   H+ + Phosphatidylserine (13-methyl-tetradecanoyl, iso-C15) => CO2 + Phosphatidylethanolamine (13-methyl-tetradecanoyl, iso-C15)  (cytosol)
   Genes: Campylobacter_jejuni_subsp_jejuni_414__.RAST.CDS.897

96. isohexadecanoyl-glycerol-3-phosphate O-acyltransferase, EC 2.3.1.15
   Glycerol 3-phosphate + H+ + fa6coa,Iso-C16:0 CoA Isohexadecanoyl-CoA => 1-isohexadecanoyl-sn-glycerol 3-phosphate (14-methyl-pentadecanoyl, iso-C16) + CoA  (cytosol)
   Genes: Campylobacter_jejuni_subsp_jejuni_414__.RAST.CDS.317 and Campylobacter_jejuni_subsp_jejuni_414__.RAST.CDS.290

97. isohexadecanoyl-1-acylglycerol-3-phosphate O-acyltransferase, EC 2.3.1.51
   1-isohexadecanoyl-sn-glycerol 3-phosphate (14-methyl-pentadecanoyl, iso-C16) + fa6coa,Iso-C16:0 CoA Isohexadecanoyl-CoA => CoA + H+ + 1,2-diisohexadecanoyl-sn-glycerol 3-phosphate (14-methyl-pentadecanoyl, iso-C16)  (cytosol)
   Genes: Campylobacter_jejuni_subsp_jejuni_414__.RAST.CDS.484

98. isohexadecanoyl-phosphatidate cytidylyltransferase, EC 2.7.7.41
   CTP + H+ + 1,2-diisohexadecanoyl-sn-glycerol 3-phosphate (14-methyl-pentadecanoyl, iso-C16) => CDP-1,2-diisohexadecanoylglycerol (14-methyl-pentadecanoyl, iso-C16) + Diphosphate  (cytosol)
   Genes: Campylobacter_jejuni_subsp_jejuni_414__.RAST.CDS.1465

99. isohexadecanoyl-CDPdiacylglycerolsn-glycerol-3-phosphate 3-phosphatidyltransferase, EC 2.7.8.5
   CDP-1,2-diisohexadecanoylglycerol (14-methyl-pentadecanoyl, iso-C16) + Glycerol 3-phosphate => CMP + H+ + Phosphatidylglycerophosphate (14-methylpentadecanoyl, iso-C16)  (cytosol)
   Genes: Campylobacter_jejuni_subsp_jejuni_414__.RAST.CDS.1115

100. isohexadecanoyl-Phosphatidylglycerophosphate phosphohydrolase, EC 3.1.3.27
   H2O + Phosphatidylglycerophosphate (14-methylpentadecanoyl, iso-C16) => Phosphatidylglycerol (14-methylpentadecanoyl, iso-C16) + phosphate  (cytosol)
   Genes: Campylobacter_jejuni_subsp_jejuni_414__.RAST.CDS.1716

101. isohexadecanoyl-CDPdiacylglycerol-serine O-phosphatidyltransferase, EC 2.7.8.8
   CDP-1,2-diisohexadecanoylglycerol (14-methyl-pentadecanoyl, iso-C16) + L-serine => CMP + H+ + Phosphatidylserine (14-methyl-pentadecanoyl, iso-C16)  (cytosol)
   Genes: Campylobacter_jejuni_subsp_jejuni_414__.RAST.CDS.1168

102. isohexadecanoyl-phosphatidylserine decarboxylase, EC 4.1.1.65
   H+ + Phosphatidylserine (14-methyl-pentadecanoyl, iso-C16) => CO2 + Phosphatidylethanolamine (14-methyl-pentadecanoyl, iso-C16)  (cytosol)
   Genes: Campylobacter_jejuni_subsp_jejuni_414__.RAST.CDS.897

103. isoheptadecanoyl-glycerol-3-phosphate O-acyltransferase, EC 2.3.1.15
   Glycerol 3-phosphate + fa11coa, Iso-C17:0 CoA Isoheptadecanoyl-CoA => 1-isoheptadecanoyl-sn-glycerol 3-phosphate (15-methyl-hexadecanoyl, iso-C17) + CoA  (cytosol)
   Genes: Campylobacter_jejuni_subsp_jejuni_414__.RAST.CDS.317 and Campylobacter_jejuni_subsp_jejuni_414__.RAST.CDS.290

104. isoheptadecanoyl-1-acylglycerol-3-phosphate O-acyltransferase, EC 2.3.1.51
   1-isoheptadecanoyl-sn-glycerol 3-phosphate (15-methyl-hexadecanoyl, iso-C17) + fa11coa, Iso-C17:0 CoA Isoheptadecanoyl-CoA => CoA + 1,2-diisoheptadecanoyl-sn-glycerol 3-phosphate (15-methyl-hexadecanoyl, iso-C17)  (cytosol)
   Genes: Campylobacter_jejuni_subsp_jejuni_414__.RAST.CDS.484

105. isoheptadecanoyl-phosphatidate cytidylyltransferase, EC 2.7.7.41
   CTP + H+ + 1,2-diisoheptadecanoyl-sn-glycerol 3-phosphate (15-methyl-hexadecanoyl, iso-C17) => CDP-1,2-diisoheptadecanoylglycerol (15-methyl-hexadecanoyl, iso-C17) + Diphosphate  (cytosol)
   Genes: Campylobacter_jejuni_subsp_jejuni_414__.RAST.CDS.1465

106. isoheptadecanoyl-CDPdiacylglycerolsn-glycerol-3-phosphate 3-phosphatidyltransferase, EC 2.7.8.5
   CDP-1,2-diisoheptadecanoylglycerol (15-methyl-hexadecanoyl, iso-C17) + Glycerol 3-phosphate => CMP + H+ + Phosphatidylglycerophosphate (15-methyl-hexadecanoyl, iso-C17)  (cytosol)
   Genes: Campylobacter_jejuni_subsp_jejuni_414__.RAST.CDS.1115

107. isoheptadecanoyl-Phosphatidylglycerophosphate phosphohydrolase, EC 3.1.3.27
   H2O + Phosphatidylglycerophosphate (15-methyl-hexadecanoyl, iso-C17) => Phosphatidylglycerol (15-methyl-hexadecanoyl, iso-C17) + phosphate  (cytosol)
   Genes: Campylobacter_jejuni_subsp_jejuni_414__.RAST.CDS.1716

108. isoheptadecanoyl-CDPdiacylglycerol-serine O-phosphatidyltransferase, EC 2.7.8.8
   CDP-1,2-diisoheptadecanoylglycerol (15-methyl-hexadecanoyl, iso-C17) + L-serine => CMP + H+ + Phosphatidylserine (15-methyl-hexadecanoyl, iso-C17)  (cytosol)
   Genes: Campylobacter_jejuni_subsp_jejuni_414__.RAST.CDS.1168

109. isoheptadecanoyl-phosphatidylserine decarboxylase, EC 4.1.1.65
   H+ + Phosphatidylserine (15-methyl-hexadecanoyl, iso-C17) => CO2 + Phosphatidylethanolamine (15-methyl-hexadecanoyl, iso-C17)  (cytosol)
   Genes: Campylobacter_jejuni_subsp_jejuni_414__.RAST.CDS.897

110. glycerol-3-phosphate cytidylyltransferase, EC 2.7.7.39
   CTP + Glycerol 3-phosphate + H+ => CDPglycerol + Diphosphate  (cytosol)
   Genes: Campylobacter_jejuni_subsp_jejuni_414__.RAST.CDS.190 or Campylobacter_jejuni_subsp_jejuni_414__.RAST.CDS.191

111. Glycerol-3-Phosphate Dehydrogenase (NAD), EC 1.1.1.94
   Glycerol 3-phosphate + NAD+ <=> Dihydroxyacetone phosphate + H+ + NADH  (cytosol)
   Genes: Campylobacter_jejuni_subsp_jejuni_414__.RAST.CDS.1250

112. glycerol-3-phosphate dehydrogenase (NADP), EC 1.1.1.94
   Glycerol 3-phosphate + NADP+ => Dihydroxyacetone phosphate + H+ + NADPH  (cytosol)
   Genes: Campylobacter_jejuni_subsp_jejuni_414__.RAST.CDS.1250

113. Phosphatidylserine syntase (n-C18:0), EC 2.7.8.8
   CDP-1,2-dioctadecanoylglycerol + L-serine => CMP + H+ + phosphatidylserine (dioctadecanoyl, n-C18:0)  (cytosol)
   Genes: Campylobacter_jejuni_subsp_jejuni_414__.RAST.CDS.1168

114. Phosphatidylserine decarboxylase (n-C18:0), EC 4.1.1.65
   H+ + phosphatidylserine (dioctadecanoyl, n-C18:0) => CO2 + phosphatidylethanolamine (dioctadecanoyl, n-C18:0)  (cytosol)
   Genes: Campylobacter_jejuni_subsp_jejuni_414__.RAST.CDS.897

115. diacylglycerol kinase (n-C12:0), EC 2.7.1.107
   1,2-Diacyl-sn-glycerol (didodecanoyl, n-C12:0) + ATP => ADP + H+ + 1,2-didodecanoyl-sn-glycerol 3-phosphate  (cytosol)
   Genes: Campylobacter_jejuni_subsp_jejuni_414__.RAST.CDS.151

116. diacylglycerol kinase (n-C14:0), EC 2.7.1.107
   1,2-Diacyl-sn-glycerol (ditetradecanoyl, n-C14:0) + ATP => ADP + H+ + 1,2-ditetradecanoyl-sn-glycerol 3-phosphate  (cytosol)
   Genes: Campylobacter_jejuni_subsp_jejuni_414__.RAST.CDS.151

117. diacylglycerol kinase (n-C14:1), EC 2.7.1.107
   1,2-Diacyl-sn-glycerol (ditetradec-7-enoyl, n-C14:1) + ATP => ADP + H+ + 1,2-ditetradec-7-enoyl-sn-glycerol 3-phosphate  (cytosol)
   Genes: Campylobacter_jejuni_subsp_jejuni_414__.RAST.CDS.151

118. diacylglycerol kinase (n-C16:0), EC 2.7.1.107
   1,2-Diacyl-sn-glycerol (dihexadecanoyl, n-C16:0) + ATP => ADP + H+ + 1,2-dihexadecanoyl-sn-glycerol 3-phosphate  (cytosol)
   Genes: Campylobacter_jejuni_subsp_jejuni_414__.RAST.CDS.151

119. diacylglycerol kinase (n-C16:1), EC 2.7.1.107
   1,2-Diacyl-sn-glycerol (dihexadec-9-enoyl, n-C16:1) + ATP => ADP + H+ + 1,2-dihexadec-9-enoyl-sn-glycerol 3-phosphate  (cytosol)
   Genes: Campylobacter_jejuni_subsp_jejuni_414__.RAST.CDS.151

120. diacylglycerol kinase (n-C18:0), EC 2.7.1.107
   1,2-Diacyl-sn-glycerol (dioctadecanoyl, n-C18:0) + ATP => ADP + H+ + 1,2-dioctadecanoyl-sn-glycerol 3-phosphate  (cytosol)
   Genes: Campylobacter_jejuni_subsp_jejuni_414__.RAST.CDS.151

121. diacylglycerol kinase (n-C18:1), EC 2.7.1.107
   1,2-Diacyl-sn-glycerol (dioctadec-11-enoyl, n-C18:1) + ATP => ADP + H+ + 1,2-dioctadec-11-enoyl-sn-glycerol 3-phosphate  (cytosol)
   Genes: Campylobacter_jejuni_subsp_jejuni_414__.RAST.CDS.151

122. anteisoheptadecanoyl-Diacylglycerol kinase, EC 2.7.1.107
   1,2-Dianteisoheptadecanoyl-sn-glycerol + ATP => ADP + H+ + 1,2-dianteisoheptadecanoyl-sn-glycerol 3-phosphate (14-methyl-hexadecanoyl, anteiso-C17)  (cytosol)
   Genes: Campylobacter_jejuni_subsp_jejuni_414__.RAST.CDS.151

123. anteisopentadecanoyl-Diacylglycerol kinase, EC 2.7.1.107
   1,2-Dianteisopentadecanoyl-sn-glycerol + ATP => ADP + H+ + 1,2-dianteisopentadecanoyl-sn-glycerol 3-phosphate (12-methyl-tetradecanoyl, anteiso-C15)  (cytosol)
   Genes: Campylobacter_jejuni_subsp_jejuni_414__.RAST.CDS.151

124. isoheptadecanoyl-Diacylglycerol kinase, EC 2.7.1.107
   1,2-Diisoheptadecanoyl-sn-glycerol + ATP => ADP + H+ + 1,2-diisoheptadecanoyl-sn-glycerol 3-phosphate (15-methyl-hexadecanoyl, iso-C17)  (cytosol)
   Genes: Campylobacter_jejuni_subsp_jejuni_414__.RAST.CDS.151

125. isohexadecanoyl-Diacylglycerol kinase, EC 2.7.1.107
   1,2-Diisohexadecanoyl-sn-glycerol + ATP => ADP + H+ + 1,2-diisohexadecanoyl-sn-glycerol 3-phosphate (14-methyl-pentadecanoyl, iso-C16)  (cytosol)
   Genes: Campylobacter_jejuni_subsp_jejuni_414__.RAST.CDS.151

126. isopentadecanoyl-Diacylglycerol kinase, EC 2.7.1.107
   1,2-Diisopentadecanoyl-sn-glycerol + ATP => ADP + H+ + 1,2-diisopentadecanoyl-sn-glycerol 3-phosphate (13-methyl-tetradecanoyl, iso-C15)  (cytosol)
   Genes: Campylobacter_jejuni_subsp_jejuni_414__.RAST.CDS.151

127. isotetradecanoyl-Diacylglycerol kinase, EC 2.7.1.107
   1,2-Diisotetradecanoyl-sn-glycerol + ATP => ADP + H+ + 1,2-diisotetradecanoyl-sn-glycerol 3-phosphate (12-methyl-tridecanoyl, iso-C14)  (cytosol)
   Genes: Campylobacter_jejuni_subsp_jejuni_414__.RAST.CDS.151